Gut microbiome atlas model msp_0723: Nitrogen metabolism
Organism: unclassified Clostridiales 5 (metagenomic species pangenome msp_0723)
7 reactions.
The model file names no subsystems; reactions are grouped by the subsystem or pathway that their identifiers have in BiGG, VMH, KEGG or MetaCyc, so a group may be only a fragment of its pathway.

1. Ammonia:(acceptor) oxidoreductase (rxn00109), EC 1.7.1.10, 1.7.99.1
   NADH + 2 H+ + Hydroxylamine → H2O + NAD + NH3  (cytosol)

2. Nitrile aminohydrolase (rxn00388), EC 3.5.5.1, 3.5.5.2, 3.5.5.5, 3.5.5.7
   2 H2O + R-CN ⇌ NH3 + Carboxylic acid  (cytosol)

3. ATP:carbamate phosphotransferase (rxn01016), EC 2.7.2.2
   ADP + Carbamoylphosphate → ATP + H+ + Carbamate  (cytosol)

4. reduced ferredoxin:dinitrogen oxidoreductase (ATP-hydrolysing) (rxn06874), EC 1.18.6.1
   16 H2O + 16 ATP + N2 + 8 Reducedferredoxin ⇌ 16 ADP + 16 Phosphate + 2 NH3 + 6 H+ + 8 Oxidizedferredoxin + H2  (cytosol)

5. ethylnitronate:oxygen 2-oxidoreductase (nitrite-forming) (rxn14250), EC 1.13.12.16
   O2 + FMNH2 + Ethylnitronate → H2O + FMN + Acetaldehyde + Nitrite  (cytosol)

6. Ferrocytochrome-c:oxygen oxidoreductase (rxn00567), EC 1.7.2.1
   2 H+ + Nitrite + Cytochrome c2+ → H2O + Cytochrome c3+ + NO  (cytosol)

7. ammonia:ferricytochrome-c oxidoreductase (rxn03978), EC 1.7.2.2
   2 H2O + NH3 + 6 Cytochrome c3+ → 8 H+ + Nitrite + 6 Cytochrome c2+  (cytosol)